Glycerophospholipid metabolism in Paeniglutamicibacter cryotolerans

Class: Membrane lipid metabolism. Proteins placed by automatic annotation (unreviewed entries).

Member: glycerol-3-phosphate dehydrogenase [NAD(P)(+)] (EC 1.1.1.94); glycerol-3-phosphate dehydrogenase (NAD(+)) (EC 1.1.1.8). Genes: gpsA (E9229_003684, A0A839QNE7)
  sn-glycerol 3-phosphate + NAD(+) = dihydroxyacetone phosphate + NADH + H(+) [RHEA:11092]
  sn-glycerol 3-phosphate + NADP(+) = dihydroxyacetone phosphate + NADPH + H(+) [RHEA:11096]
